Organism: Lentilactobacillus hilgardii DSM 20176 = ATCC 8290. Proteins placed by automatic annotation (unreviewed entries).

Member: glycerol-3-phosphate dehydrogenase [NAD(P)(+)] (EC 1.1.1.94); glycerol-3-phosphate dehydrogenase (NAD(+)) (EC 1.1.1.8). Genes: gpsA (HMPREF0519_2516, C0XMQ5)
  sn-glycerol 3-phosphate + NAD(+) = dihydroxyacetone phosphate + NADH + H(+) [RHEA:11092]
  sn-glycerol 3-phosphate + NADP(+) = dihydroxyacetone phosphate + NADPH + H(+) [RHEA:11096]

Pathway: glycerophospholipid metabolism (membrane lipid metabolism) in Lentilactobacillus hilgardii DSM 20176 = ATCC 8290.
